MapMan bin: Vesicle trafficking > endocytic trafficking > ESCRT-mediated sorting > ESCRT-III complex > associated component VPS60
Species: Sequoiadendron giganteum
Database: MapMan bin assignment (PLAZA 5.0)
Identifier: 22.4.1.3.6
Parent bin: Vesicle trafficking > endocytic trafficking > ESCRT-mediated sorting > ESCRT-III complex

Genes assigned to this bin (2):
- SEGI_00437
- SEGI_13785
